Folate transport and metabolism - Phytophthora infestans
KEGG pathway pif04981
Organism: Phytophthora infestans (Eukaryotes > Protists > Stramenopiles > Oomycetes)
Genes are placed on KEGG's reference pathway by orthology. The organism may not use every step.
Class: Organismal Systems > Digestive system

## Genes
* PITG_15831: 5-formyltetrahydrofolate cyclo-ligase, putative [K01934; EC 6.3.3.2]
* PITG_06205: ATP-binding Cassette (ABC) Superfamily [K05665; EC 7.6.2.3]
* PITG_06671: canalicular multispecific organic anion transporter, putative [K05665; EC 7.6.2.3]
* PITG_08969: multidrug resistance-associated protein 1, putative [K05665; EC 7.6.2.3]
* PITG_08973: ABC transporter-MRP [K05665; EC 7.6.2.3]
* PITG_10804: ATP-binding Cassette (ABC) Superfamily [K05665; EC 7.6.2.3]
* PITG_14014: ATP-binding Cassette (ABC) Superfamily [K05665; EC 7.6.2.3]
* PITG_17049: ATP-binding Cassette (ABC) Superfamily [K05665; EC 7.6.2.3]
* PITG_17058: ATP-binding Cassette (ABC) Superfamily [K05665; EC 7.6.2.3]
* PITG_06698: ATP-binding Cassette (ABC) Superfamily [K05681]
* PITG_09884: ATP-binding Cassette (ABC) Superfamily [K05681]
* PITG_09885: ATP-binding Cassette (ABC) Superfamily [K05681]
* PITG_15006: ATP-binding Cassette (ABC) Superfamily [K05681]
* PITG_16909: ATP-binding Cassette (ABC) Superfamily [K05681]
* PITG_16912: ATP-binding Cassette (ABC) Superfamily [K05681]
* PITG_16913: ATP-binding Cassette (ABC) Superfamily [K05681]
* PITG_19958: ATP-binding Cassette (ABC) Superfamily [K05681]
* PITG_16937: folylpolyglutamate synthase, putative [K01930; EC 6.3.2.17]
* PITG_06427: serine hydroxymethyltransferase, mitochondrial precursor [K00600; EC 2.1.2.1]
* PITG_14696: serine hydroxymethyltransferase 1, mitochondrial precursor [K00600; EC 2.1.2.1]
* PITG_06670: ATP-binding Cassette (ABC) Superfamily [K05673]
* PITG_10104: ATP-binding Cassette (ABC) Superfamily [K05673]
* PITG_01804: methionine synthase [K00548; EC 2.1.1.13]
